tRNA modification in Aeribacillus pallidus KCTC3564

Genome GCF_002243625.1 (Bacilli); 37 of 67 orthologous groups present.

- DusA, tRNA-dihydrouridine synthase (COG0042; EC 1.3.1.91): AP3564_RS05465 (WP_094244853.1, 330 aa)
  (1) 5,6-dihydrouridine(20) in tRNA + NADP(+) = uridine(20) in tRNA + NADPH + H(+). (2) 5,6-dihydrouridine(20) in tRNA + NAD(+) = uridine(20) in tRNA + NADH + H(+)
- MiaA, tRNA A37 N6-isopentenylltransferase MiaA (COG0324; EC 2.5.1.75): AP3564_RS16230 (WP_094246004.1, 318 aa)
  adenosine(37) in tRNA + dimethylallyl diphosphate = N(6)-dimethylallyladenosine(37) in tRNA + diphosphate
- MiaB, tRNA A37 methylthiotransferase MiaB (COG0621; EC 2.8.4.3): AP3564_RS16255 (WP_094246007.1, 510 aa), AP3564_RS18900 (WP_063388029.1, 448 aa)
  N(6)-dimethylallyladenosine(37) in tRNA + (sulfur carrier)-SH + AH2 + 2 S-adenosyl-L-methionine = 2-methylsulfanyl-N(6)-dimethylallyladenosine(37) in tRNA + (sulfur carrier)-H + 5'-deoxyadenosine + L-methionine + A + S-adenosyl-L-homocysteine + 2 H(+)
- TsaB, tRNA A37 threonylcarbamoyladenosine modification protein TsaB (COG1214): AP3564_RS07095 (WP_066248096.1, 231 aa)
- TsaC, tRNA A37 threonylcarbamoyladenosine synthetase subunit TsaC/SUA5/YrdC (COG0009; EC 2.7.7.87): AP3564_RS04085 (WP_094244718.1, 347 aa)
  L-threonine + hydrogencarbonate + ATP = L-threonylcarbamoyladenylate + diphosphate + H2O
- TsaD, tRNA A37 threonylcarbamoyltransferase TsaD (COG0533; EC 2.3.1.234): AP3564_RS07105 (WP_094245002.1, 339 aa)
  L-threonylcarbamoyladenylate + adenosine(37) in tRNA = N(6)-L-threonylcarbamoyladenosine(37) in tRNA + AMP + H(+)
- TsaE, tRNA A37 threonylcarbamoyladenosine biosynthesis protein TsaE (COG0802): AP3564_RS07090 (WP_094245001.1, 158 aa)
- TcdA, tRNA A37 threonylcarbamoyladenosine dehydratase (COG1179): AP3564_RS19150 (WP_063387985.1, 255 aa)
- TrmB, tRNA G46 N7-methylase TrmB (COG0220; EC 2.1.1.33): AP3564_RS09925 (WP_063386610.1, 213 aa)
  guanosine(46) in tRNA + S-adenosyl-L-methionine = N(7)-methylguanosine(46) in tRNA + S-adenosyl-L-homocysteine
- TrmD, tRNA G37 N-methylase TrmD (COG0336; EC 2.1.1.228): AP3564_RS16745 (WP_063388425.1, 244 aa)
  guanosine(37) in tRNA + S-adenosyl-L-methionine = N(1)-methylguanosine(37) in tRNA + S-adenosyl-L-homocysteine + H(+)
- MnmA, tRNA U34 2-thiouridine synthase MnmA/TrmU, contains the PP-loop ATPase domain (COG0482; EC 2.8.1.13): AP3564_RS02705 (WP_094246382.1, 370 aa), AP3564_RS19130 (WP_094246267.1, 371 aa)
  S-sulfanyl-L-cysteinyl-[protein] + uridine(34) in tRNA + AH2 + ATP = 2-thiouridine(34) in tRNA + L-cysteinyl-[protein] + A + AMP + diphosphate + H(+)
- MnmE, tRNA U34 5-carboxymethylaminomethyl modifying GTPase MnmE/TrmE (COG0486): AP3564_RS04950 (WP_094244816.1, 461 aa)
- MnmG, tRNA U34 5-carboxymethylaminomethyl modifying enzyme MnmG/GidA (COG0445): AP3564_RS04945 (WP_063387752.1, 628 aa)
- PcnB, tRNA nucleotidyltransferase/poly(A) polymerase (COG0617; EC 2.7.7.72): AP3564_RS17470 (WP_094246120.1, 403 aa)
  a tRNA precursor + 2 CTP + ATP = a tRNA with a 3' CCA end + 3 diphosphate
- QueA, S-adenosylmethionine:tRNA-ribosyltransferase-isomerase (queuine synthetase) (COG0809; EC 2.4.99.17): AP3564_RS19225 (WP_063387971.1, 342 aa)
  7-aminomethyl-7-carbaguanosine(34) in tRNA + S-adenosyl-L-methionine = epoxyqueuosine(34) in tRNA + adenine + L-methionine + 2 H(+)
- QueD, 6-pyruvoyl-tetrahydropterin synthase (COG0720; EC 4.1.2.50): AP3564_RS12050 (WP_066247944.1, 145 aa)
  7,8-dihydroneopterin 3'-triphosphate + H2O = 6-carboxy-5,6,7,8-tetrahydropterin + triphosphate + acetaldehyde + 2 H(+)
- QueE, 7-carboxy-7-deazaguanine synthase NrdG/QueE (COG0602; EC:4.3.99.3): AP3564_RS02035 (WP_094244514.1, 207 aa), AP3564_RS12055 (WP_066247946.1, 242 aa)
  6-carboxy-5,6,7,8-tetrahydropterin + H(+) = 7-carboxy-7-carbaguanine + NH4(+)
- QueG, Epoxyqueuosine reductase QueG (queuosine biosynthesis) (COG1600; EC 1.17.99.6): AP3564_RS02855 (WP_063387242.1, 377 aa)
  epoxyqueuosine(34) in tRNA + AH2 = queuosine(34) in tRNA + A + H2O
- SpoU, tRNA G18 (ribose-2'-O)-methylase SpoU (COG0566; EC 2.1.1.34): AP3564_RS04355 (WP_232515621.1, 233 aa), AP3564_RS05760 (WP_063387140.1, 261 aa), AP3564_RS19700 (WP_094246319.1, 250 aa)
  guanosine(18) in tRNA + S-adenosyl-L-methionine = 2'-O-methylguanosine(18) in tRNA + S-adenosyl-L-homocysteine + H(+)
- TadA, tRNA(Arg) A34 adenosine deaminase TadA (COG0590; EC 3.5.4.33): AP3564_RS05105 (WP_063388670.1, 162 aa)
  adenosine(34) in tRNA + H2O + H(+) = inosine(34) in tRNA + NH4(+)
- RluF, tRNA(Tyr)-35 pseudouridylate synthase RluF (COG1187): AP3564_RS09855 (WP_094245293.1, 248 aa), AP3564_RS17865 (WP_063388629.1, 245 aa)
- Tgt, Queuine/archaeosine tRNA-ribosyltransferase (COG0343; EC 2.4.2.29): AP3564_RS19220 (WP_063387972.1, 381 aa)
  7-aminomethyl-7-carbaguanine + guanosine(34) in tRNA = 7-aminomethyl-7-carbaguanosine(34) in tRNA + guanine
- TilS, tRNA(Ile)-lysidine synthase TilS/MesJ or tRNA-C32 2-thiocytidine synthase TtcA (COG0037; EC 6.3.4.19;EC 2.8.1.-): AP3564_RS05395 (WP_094244846.1, 459 aa)
  cytidine(34) in tRNA(Ile2) + L-lysine + ATP = lysidine(34) in tRNA(Ile2) + AMP + diphosphate + H(+)
- TmcAL, tRNA(Met) C34-N4-acetylcytidine synthase TmcAL (COG1323; EC 6.3.4.-): AP3564_RS17205 (WP_066251837.1, 408 aa)
- Trm4, tRNA-C34 or C48 C5-methylase Trm4/Trm9 (COG0144; EC:2.1.1.229;EC 2.1.1.-): AP3564_RS13250 (WP_094245663.1, 459 aa), AP3564_RS16875 (WP_094246072.1, 448 aa)
  5-(carboxymethyl)uridine(34) in tRNA + S-adenosyl-L-methionine = 5-(2-methoxy-2-oxoethyl)uridine(34) in tRNA + S-adenosyl-L-homocysteine
- TrmA, tRNA/tmRNA/rRNA uracil-C5-methylase, TrmA/RlmC/RlmD family (COG2265; EC 2.1.1.35;EC 2.1.1.189;EC 2.1.1.190): AP3564_RS00915 (WP_094244378.1, 456 aa), AP3564_RS01735 (WP_094244480.1, 464 aa)
  uridine(54) in tRNA + S-adenosyl-L-methionine = 5-methyluridine(54) in tRNA + S-adenosyl-L-homocysteine + H(+); uridine(747) in 23S rRNA + S-adenosyl-L-methionine = 5-methyluridine(747) in 23S rRNA + S-adenosyl-L-homocysteine + H(+); uridine(1939) in 23S rRNA + S-adenosyl-L-methionine = 5-methyluridine(1939) in 23S rRNA + S-adenosyl-L-homocysteine + H(+)
- TrmFO, Folate-dependent tRNA-U54 methylase TrmFO/GidA (COG1206; EC 2.1.1.74): AP3564_RS16690 (WP_094246053.1, 435 aa)
  (1) uridine(54) in tRNA + (6R)-5,10-methylene-5,6,7,8-tetrahydrofolate + NADH + H(+) = 5-methyluridine(54) in tRNA + (6S)-5,6,7,8-tetrahydrofolate + NAD(+). (2) uridine(54) in tRNA + (6R)-5,10-methylene-5,6,7,8-tetrahydrofolate + NADPH + H(+) = 5-methyluridine(54) in tRNA + (6S)-5,6,7,8-tetrahydrofolate + NADP(+)
- Dcm, tRNA-C38 C5-methylase DNMT2/TRDMT1 (COG0270; EC 2.1.1.204): AP3564_RS12625 (WP_042412468.1, 370 aa)
  cytidine(38) in tRNA + S-adenosyl-L-methionine = 5-methylcytidine(38) in tRNA + S-adenosyl-L-homocysteine + H(+)
- TapT, tRNA-U47 aminocarboxypropyltransferase TapT (COG1187; EC:2.5.1.25): AP3564_RS09855 (WP_094245293.1, 248 aa), AP3564_RS17865 (WP_063388629.1, 245 aa)
  a uridine in tRNA + S-adenosyl-L-methionine = a 3-[(3S)-3-amino-3-carboxypropyl]uridine in tRNA + S-methyl-5'-thioadenosine + H(+)
- TrmK, tRNA-A22 N1-methylase (COG2384; EC 2.1.1.217): AP3564_RS18755 (WP_094246228.1, 236 aa)
  adenosine(22) in tRNA + S-adenosyl-L-methionine = N(1)-methyladenosine(22) in tRNA + S-adenosyl-L-homocysteine + H(+)
- TrmL, tRNA(Leu) C34 or U34 (ribose-2'-O)-methylase TrmL, contains SPOUT domain (COG0219; EC 2.1.1.207): AP3564_RS02865 (WP_094244585.1, 157 aa)
  (1) cytidine(34) in tRNA + S-adenosyl-L-methionine = 2'-O-methylcytidine(34) in tRNA + S-adenosyl-L-homocysteine + H(+). (2) 5-carboxymethylaminomethyluridine(34) in tRNA(Leu) + S-adenosyl-L-methionine = 5-carboxymethylaminomethyl-2'-O-methyluridine(34) in tRNA(Leu) + S-adenosyl-L-homocysteine + H(+)
- TrmN6, tRNA1(Val) A37 N6-methylase TrmN6 (COG4123; EC 2.1.1.223): AP3564_RS05195 (WP_066247199.1, 245 aa)
  adenosine(37) in tRNA1(Val) + S-adenosyl-L-methionine = N(6)-methyladenosine(37) in tRNA1(Val) + S-adenosyl-L-homocysteine + H(+)
- TrmO, tRNA (Thr-GGU) A37 N6-methylase (COG1720; EC 2.1.1.-): AP3564_RS14690 (WP_066250716.1, 159 aa)
- TrmR, tRNA 5-hydroxyU34 O-methylase TrmR/YrrM (COG4122; EC 2.1.1.-): AP3564_RS19080 (WP_094246260.1, 216 aa)
- Trm14, tRNA-G6 N2-methylase Trm14 (COG0116; EC 2.1.1.256): AP3564_RS17340 (WP_094246109.1, 381 aa)
  guanosine(6) in tRNA + S-adenosyl-L-methionine = N(2)-methylguanosine(6) in tRNA + S-adenosyl-L-homocysteine + H(+)
- TruA, tRNA-U38,U39,U40 pseudouridine synthase TruA (COG0101; EC 5.4.99.12): AP3564_RS06020 (WP_094244887.1, 246 aa)
  uridine(38/39/40) in tRNA = pseudouridine(38/39/40) in tRNA
- TruB, tRNA-U55 pseudouridine synthase TruB (COG0130; EC 5.4.99.25): AP3564_RS16420 (WP_094246022.1, 305 aa)
  uridine(55) in tRNA = pseudouridine(55) in tRNA
Not found in this genome: MiaE (COG4445), Bud32 (COG3642), Pcc1 (COG2892), Trm11 (COG1041), MnmC (COG4121), QueC (COG0603), QueFC (COG0780), CCA1 (COG1746), Cgi121 (COG1617), Gcd14 (COG2519), Pus10 (COG1258), SEN2 (COG1676), SelU (COG2603), Tan1 (COG1818), Thg1 (COG4021), TiaS (COG1571), TmcA (COG1444), Trl1 (COG5324), Trm5 (COG2520), Trm7 (COG0293), TrmJ (COG0565), CmoB (COG0500), CmoM (COG2227), TrmY (COG1901), Trm1 (COG1867), Trm10 (COG2419), TruD (COG0585), Tyw1 (COG0731), Tyw3 (COG1590),  (COG2117)
